Solute transport > carrier-mediated transport > APC superfamily > AAAP family > auxin transporter (AUX/LAX-type)
Arabidopsis thaliana, MapMan bin assignment (Mercator4 X4, Ensembl Plants 39)

Identifier: 24.2.3.4.5
Parent bin: Solute transport > carrier-mediated transport > APC superfamily > AAAP family

Genes assigned to this bin (3):
- LAX1 (uncharacterized protein)
- LAX3 (uncharacterized protein)
- AUX1 (Transmembrane amino acid transporter family protein)
